NAD(+) biosynthesis in Natrialba taiwanensis DSM 12281

Class: Cofactor biosynthesis. Proteins placed by automatic annotation (unreviewed entries).

Sub-pathway: NAD(+) from deamido-NAD(+) (ammonia route)
Step 1 of 1: NAD(+) synthase (EC 6.3.1.5). Genes: C484_18467 (L9ZIA8), nadE (C484_17771, L9ZPZ5), nadE (C484_13825, L9ZW37), C484_08847 (M0A3V0)
  deamido-NAD(+) + NH4(+) + ATP = AMP + diphosphate + NAD(+) + H(+) [RHEA:21188]

Sub-pathway: NAD(+) from nicotinamide D-ribonucleotide
Step 1 of 1: nicotinamide-nucleotide adenylyltransferase (EC 2.7.7.1). Genes: C484_13630 (L9ZSH7)
  beta-nicotinamide D-ribonucleotide + ATP + H(+) = diphosphate + NAD(+) [RHEA:21360]

Sub-pathway: quinolinate from iminoaspartate
Step 1 of 1: quinolinate synthase (EC 2.5.1.72). Genes: nadA (C484_14235, L9ZWD0)
  iminosuccinate + dihydroxyacetone phosphate = quinolinate + phosphate + 2 H2O + H(+) [RHEA:25888]

Sub-pathway: nicotinate D-ribonucleotide from quinolinate
Step 1 of 1: nicotinate-nucleotide diphosphorylase (carboxylating) (EC 2.4.2.19). Genes: C484_14225 (L9ZTQ3)
  nicotinate beta-D-ribonucleotide + CO2 + diphosphate = quinolinate + 5-phospho-alpha-D-ribose 1-diphosphate + 2 H(+) [RHEA:12733]

Not placed at a step:
Other members. Genes: C484_14230 (L9ZV50)
